Lelliottia_amnigena_S37_bc37_testmultiplegenomes (TheMEMOLab/SalmonMicrobialGenomeAtlas_SMGA): Vitamin B12 metabolism
Organism: Lelliottia amnigena
14 reactions and 7 genes.

reaction | equation | compartment | EC | gene rule | PMID
CBIAT: Cobinamide adenyltransferase | ATP + Cobinamide + H+ <=> Adenosyl cobinamide + triphosphate(5-) | cytosol | 2.5.1.17 | Lelliottia_amnigena_S37_bc37__testmultiplegenomes.RAST.CDS.4044 | -
ADOCBIK: Adenosyl cobinamide kinase | Adenosyl cobinamide + ATP => Adenosyl cobinamide phosphate + ADP + H+ | cytosol | 2.7.1.156 | Lelliottia_amnigena_S37_bc37__testmultiplegenomes.RAST.CDS.6839 or Lelliottia_amnigena_S37_bc37__testmultiplegenomes.RAST.CDS.6838 | -
ACBIPGT: Adenosyl cobinamide phosphate guanyltransferase | Adenosyl cobinamide phosphate + GTP + H+ => Adenosine-GDP-cobinamide + Diphosphate | cytosol | 2.7.7.62 | - | -
ADOCBLS: Adenosylcobalamin 5-phosphate synthase | Adenosine-GDP-cobinamide + N1-(alpha-D-ribosyl)-5,6-dimethylbenzimidazole => Adenosylcobalamin + GMP + H+ | cytosol | 2.7.8.26 | - | -
CBLAT: cob(I)alamin adenosyltransferase | ATP + Cob(I)alamin + H+ <=> Adenosylcobalamin + triphosphate(5-) | cytosol | 2.5.1.17 | Lelliottia_amnigena_S37_bc37__testmultiplegenomes.RAST.CDS.4044 | -
ADOCBIK2: Adenosyl cobinamide kinase (GTP) | Adenosyl cobinamide + GTP => Adenosyl cobinamide phosphate + GDP + H+ | cytosol | - | Lelliottia_amnigena_S37_bc37__testmultiplegenomes.RAST.CDS.6838 or Lelliottia_amnigena_S37_bc37__testmultiplegenomes.RAST.CDS.6839 | -
CPPPGO2: Oxygen Independent coproporphyrinogen-III oxidase | 2 S-Adenosyl-L-methionine + Coproporphyrinogen III => 2 CO2 + 2 5-Deoxyadenosine + 2 L-methionine + Protoporphyrinogen IX | cytosol | 1.3.98.3, 1.3.99.22 | Lelliottia_amnigena_S37_bc37__testmultiplegenomes.RAST.CDS.1749 | -
PPPGO3: protoporphyrinogen oxidase (anaerobic) | 3 Fumarate + Protoporphyrinogen IX => Protoporphyrin + 3 Succinate | cytosol | 1.3.3.4 | Lelliottia_amnigena_S37_bc37__testmultiplegenomes.RAST.CDS.2023 | -
CYRDAAT: cob(I)yrinic acid a,c-diamide adenosyltransferase | ATP + Cob(I)yrinate a,c diamide + H+ => Adenosyl cobyrinate diamide + triphosphate(5-) | cytosol | 2.5.1.17 | Lelliottia_amnigena_S37_bc37__testmultiplegenomes.RAST.CDS.4044 | -
RZ5PP: alpha-ribazole 5-phosphate phosphatase | N1-(5-Phospho-alpha-D-ribosyl)-5,6-dimethylbenzimidazole + H2O => phosphate + N1-(alpha-D-ribosyl)-5,6-dimethylbenzimidazole | cytosol | 3.1.3.73 | - | -
UPP3MT3: S adenosyl L methionine uroporphyrinogen III C methyltransferase | S-Adenosyl-L-methionine + Uroporphyrinogen III <=> S-Adenosyl-L-homocysteine + H+ + Precorrin 1 | cytosol | - | Lelliottia_amnigena_S37_bc37__testmultiplegenomes.RAST.CDS.2309 or Lelliottia_amnigena_S37_bc37__testmultiplegenomes.RAST.CDS.2310 | -
P1CM: S adenosyl L methionine precorrin 1 C methyltransferase | S-Adenosyl-L-methionine + Precorrin 1 <=> S-Adenosyl-L-homocysteine + dihydrosirohydrochlorin | cytosol | - | Lelliottia_amnigena_S37_bc37__testmultiplegenomes.RAST.CDS.2309 or Lelliottia_amnigena_S37_bc37__testmultiplegenomes.RAST.CDS.2310 | -
SHCHD2: sirohydrochlorin dehydrogenase (NAD) | dihydrosirohydrochlorin + NAD+ => H+ + NADH + sirohydrochlorin | cytosol | 1.3.1.76 | Lelliottia_amnigena_S37_bc37__testmultiplegenomes.RAST.CDS.2310 or Lelliottia_amnigena_S37_bc37__testmultiplegenomes.RAST.CDS.2309 | -
SHCHF: sirohydrochlorin ferrochelatase | Fe2+ + sirohydrochlorin => 3 H+ + Siroheme | cytosol | 4.99.1.4 | Lelliottia_amnigena_S37_bc37__testmultiplegenomes.RAST.CDS.2309 or Lelliottia_amnigena_S37_bc37__testmultiplegenomes.RAST.CDS.2310 | -